Minicystis-rosea (paromita98/RECONSTRUCTION-OF-GENOME-SCALE-METABOLIC-MODEL): type I lipoteichoic acid biosynthesis (S. aureus)
Organism: Minicystis rosea
47 reactions.

1. CDPdiacylglycerol:sn-glycerol-3-phosphate 3-phosphatidyltransferase, EC 2.7.8.5
   Glycerol-3-phosphate + CDP-diacylglycerol <-> CMP + Phosphatidylglycerophosphate  (cytosol)
   KEGG R01801; MetaNetX MNXR107179

2. Phosphatidylglycerophosphate phosphohydrolase, EC 3.1.3.27
   H2O + Phosphatidylglycerophosphate -> H+ + Phosphate + Phosphatidylglycerol  (cytosol)
   KEGG R02029; MetaNetX MNXR107281

3. Phosphatidylglycerol phosphate phosphatase (Ecoli), EC 3.1.3.27
   H2O + Phosphatidylglycerophosphate -> H+ + Phosphate + Phospatidylglycerol (Ecoli)  (cytosol)

4. ATP:1,2-diacylglycerol 3-phosphotransferase, EC 2.7.1.107
   ATP + 1,2-Diacyl-sn-glycerol <-> ADP + 1,2-diacyl-sn-glycerol 3-phosphate  (cytosol)
   KEGG R02240; MetaNetX MNXR107399

5. diacylglycerol kinase (n-C12:0), EC 2.7.1.107
   ATP + 1,2-Diacyl-sn-glycerol didodecanoyl -> ADP + 1,2-didodecanoyl-sn-glycerol 3-phosphate  (cytosol)

6. diacylglycerol kinase (n-C14:0), EC 2.7.1.107
   ATP + 1,2-Diacyl-sn-glycerol ditetradecanoyl -> ADP + 1,2-ditetradecanoyl-sn-glycerol 3-phosphate  (cytosol)

7. diacylglycerol kinase (n-C14:1), EC 2.7.1.107
   ATP + 1,2-Diacyl-sn-glycerol ditetradec-7-enoyl -> ADP + 1,2-ditetradec-7-enoyl-sn-glycerol 3-phosphate  (cytosol)

8. diacylglycerol kinase (n-C16:0), EC 2.7.1.107
   ATP + 1,2-Diacyl-sn-glycerol dihexadecanoyl -> ADP + 1,2-dihexadecanoyl-sn-glycerol 3-phosphate  (cytosol)

9. diacylglycerol kinase (n-C16:1), EC 2.7.1.107
   ATP + 1,2-Diacyl-sn-glycerol dihexadec-9-enoyl -> ADP + 1,2-dihexadec-9-enoyl-sn-glycerol 3-phosphate  (cytosol)

10. diacylglycerol kinase (n-C18:0), EC 2.7.1.107
   ATP + 1,2-Diacyl-sn-glycerol dioctadecanoyl -> ADP + 1,2-dioctadecanoyl-sn-glycerol 3-phosphate  (cytosol)

11. diacylglycerol kinase (n-C18:1), EC 2.7.1.107
   ATP + 1,2-Diacyl-sn-glycerol dioctadec-11-enoyl -> ADP + 1,2-dioctadec-11-enoyl-sn-glycerol 3-phosphate  (cytosol)

12. Phosphatidylglycerol synthase (n-C12:0), EC 2.7.8.5
   Glycerol-3-phosphate + CDP-1,2-didodecanoylglycerol -> CMP + Phosphatidylglycerophosphate didodecanoyl  (cytosol)

13. phosphatidylglycerol phosphate phosphatase (n-C14:0), EC 3.1.3.27
   H2O + Phosphatidylglycerophosphate didodecanoyl -> H+ + Phosphate + Phosphatidylglycerol didodecanoyl  (cytosol)

14. Phosphatidylglycerol synthase (n-C14:0), EC 2.7.8.5
   Glycerol-3-phosphate + CDP-1,2-ditetradecanoylglycerol -> CMP + Phosphatidylglycerophosphate ditetradecanoyl  (cytosol)

15. phosphatidylglycerol phosphate phosphatase (n-C14:0), EC 3.1.3.27
   H2O + Phosphatidylglycerophosphate ditetradecanoyl -> H+ + Phosphate + Phosphatidylglycerol ditetradecanoyl  (cytosol)

16. Phosphatidylglycerol synthase (n-C14:1), EC 2.7.8.5
   Glycerol-3-phosphate + CDP-1,2-ditetradec-7-enoylglycerol -> CMP + Phosphatidylglycerophosphate ditetradec-7-enoyl  (cytosol)

17. phosphatidylglycerol phosphate phosphatase (n-C14:1), EC 3.1.3.27
   H2O + Phosphatidylglycerophosphate ditetradec-7-enoyl -> H+ + Phosphate + Phosphatidylglycerol ditetradec-7-enoyl  (cytosol)

18. Phosphatidylglycerol synthase (n-C16:0), EC 2.7.8.5
   Glycerol-3-phosphate + CDP-1,2-dihexadecanoylglycerol -> CMP + Phosphatidylglycerophosphate dihexadecanoyl  (cytosol)

19. phosphatidylglycerol phosphate phosphatase (n-C16:0), EC 3.1.3.27
   H2O + Phosphatidylglycerophosphate dihexadecanoyl -> H+ + Phosphate + Phosphatidylglycerol dihexadecanoyl  (cytosol)

20. Phosphatidylglycerol synthase (n-C16:1), EC 2.7.8.5
   Glycerol-3-phosphate + CDP-1,2-dihexadec-9-enoylglycerol -> CMP + Phosphatidylglycerophosphate dihexadec-9-enoyl  (cytosol)

21. phosphatidylglycerol phosphate phosphatase (n-C16:1), EC 3.1.3.27
   H2O + Phosphatidylglycerophosphate dihexadec-9-enoyl -> H+ + Phosphate + Phosphatidylglycerol dihexadec-9-enoyl  (cytosol)

22. Phosphatidylglycerol synthase (n-C18:0), EC 2.7.8.5
   Glycerol-3-phosphate + CDP-1,2-dioctadecanoylglycerol -> CMP + Phosphatidylglycerophosphate dioctadecanoyl  (cytosol)

23. phosphatidylglycerol phosphate phosphatase (n-C18:0), EC 3.1.3.27
   H2O + Phosphatidylglycerophosphate dioctadecanoyl -> H+ + Phosphate + Phosphatidylglycerol dioctadecanoyl  (cytosol)

24. Phosphatidylglycerol synthase (n-C18:1), EC 2.7.8.5
   Glycerol-3-phosphate + CDP-1,2-dioctadec-11-enoylglycerol -> CMP + Phosphatidylglycerophosphate dioctadec-11-enoyl  (cytosol)

25. phosphatidylglycerol phosphate phosphatase (n-C18:1), EC 3.1.3.27
   H2O + Phosphatidylglycerophosphate dioctadec-11-enoyl -> H+ + Phosphate + Phosphatidylglycerol dioctadec-11-enoyl  (cytosol)

26. isoheptadecanoyl-Diacylglycerol kinase, EC 2.7.1.107
   ATP + 1,2-Diisoheptadecanoyl-sn-glycerol -> ADP + 1,2-diisoheptadecanoyl-sn-glycerol 3-phosphate  (cytosol)

27. anteisoheptadecanoyl-Diacylglycerol kinase, EC 2.7.1.107
   ATP + 1,2-Dianteisoheptadecanoyl-sn-glycerol -> ADP + 1,2-dianteisoheptadecanoyl-sn-glycerol 3-phosphate  (cytosol)

28. isotetradecanoyl-Diacylglycerol kinase, EC 2.7.1.107
   ATP + 1,2-Diisotetradecanoyl-sn-glycerol -> ADP + 1,2-diisotetradecanoyl-sn-glycerol 3-phosphate  (cytosol)

29. isopentadecanoyl-Diacylglycerol kinase, EC 2.7.1.107
   ATP + 1,2-Diisopentadecanoyl-sn-glycerol -> ADP + 1,2-diisopentadecanoyl-sn-glycerol 3-phosphate  (cytosol)

30. anteisopentadecanoyl-Diacylglycerol kinase, EC 2.7.1.107
   ATP + 1,2-Dianteisopentadecanoyl-sn-glycerol -> ADP + 1,2-dianteisopentadecanoyl-sn-glycerol 3-phosphate  (cytosol)

31. isohexadecanoyl-Diacylglycerol kinase, EC 2.7.1.107
   ATP + 1,2-Diisohexadecanoyl-sn-glycerol -> ADP + 1,2-diisohexadecanoyl-sn-glycerol 3-phosphate  (cytosol)

32. isoheptadecanoyl-CDPdiacylglycerol:sn-glycerol-3-phosphate 3-phosphatidyltransferase, EC 2.7.8.5
   Glycerol-3-phosphate + CDP-1,2-diisoheptadecanoylglycerol <-> CMP + Diisoheptadecanoylphosphatidylglycerophosphate  (cytosol)

33. isoheptadecanoyl-Phosphatidylglycerophosphate phosphohydrolase, EC 3.1.3.27
   H2O + Diisoheptadecanoylphosphatidylglycerophosphate -> H+ + Phosphate + Diisoheptadecanoylphosphatidylglycerol  (cytosol)

34. anteisoheptadecanoyl-CDPdiacylglycerol:sn-glycerol-3-phosphate 3-phosphatidyltransferase, EC 2.7.8.5
   Glycerol-3-phosphate + CDP-1,2-dianteisoheptadecanoylglycerol <-> CMP + Dianteisoheptadecanoylphosphatidylglycerophosphate  (cytosol)

35. anteisoheptadecanoyl-Phosphatidylglycerophosphate phosphohydrolase, EC 3.1.3.27
   H2O + Dianteisoheptadecanoylphosphatidylglycerophosphate -> H+ + Phosphate + Dianteisoheptadecanoylphosphatidylglycerol  (cytosol)

36. isotetradecanoyl-CDPdiacylglycerol:sn-glycerol-3-phosphate 3-phosphatidyltransferase, EC 2.7.8.5
   Glycerol-3-phosphate + CDP-1,2-diisotetradecanoylglycerol <-> CMP + Diisotetradecanoylphosphatidylglycerophosphate  (cytosol)

37. isotetradecanoyl-Phosphatidylglycerophosphate phosphohydrolase, EC 3.1.3.27
   H2O + Diisotetradecanoylphosphatidylglycerophosphate -> H+ + Phosphate + Diisotetradecanoylphosphatidylglycerol  (cytosol)

38. isopentadecanoyl-CDPdiacylglycerol:sn-glycerol-3-phosphate 3-phosphatidyltransferase, EC 2.7.8.5
   Glycerol-3-phosphate + CDP-1,2-diisopentadecanoylglycerol <-> CMP + Diisopentadecanoylphosphatidylglycerophosphate  (cytosol)

39. isopentadecanoyl-Phosphatidylglycerophosphate phosphohydrolase, EC 3.1.3.27
   H2O + Diisopentadecanoylphosphatidylglycerophosphate -> H+ + Phosphate + Diisopentadecanoylphosphatidylglycerol  (cytosol)

40. anteisopentadecanoyl-CDPdiacylglycerol:sn-glycerol-3-phosphate 3-phosphatidyltransferase, EC 2.7.8.5
   Glycerol-3-phosphate + CDP-1,2-dianteisopentadecanoylglycerol <-> CMP + Dianteisopentadecanoylphosphatidylglycerophosphate  (cytosol)

41. anteisopentadecanoyl-Phosphatidylglycerophosphate phosphohydrolase, EC 3.1.3.27
   H2O + Dianteisopentadecanoylphosphatidylglycerophosphate -> H+ + Phosphate + Dianteisopentadecanoylphosphatidylglycerol  (cytosol)

42. isohexadecanoyl-CDPdiacylglycerol:sn-glycerol-3-phosphate 3-phosphatidyltransferase, EC 2.7.8.5
   Glycerol-3-phosphate + CDP-1,2-diisohexadecanoylglycerol <-> CMP + Diisohexadecanoylphosphatidylglycerophosphate  (cytosol)

43. isohexadecanoyl-Phosphatidylglycerophosphate phosphohydrolase, EC 3.1.3.27
   H2O + Diisohexadecanoylphosphatidylglycerophosphate -> H+ + Phosphate + Diisohexadecanoylphosphatidylglycerol  (cytosol)

44. PGP phosphatase, EC 3.1.3.27
   H2O + phosphatidylglycerolphosphate (1-oleoyl, 2-palmitoyl) -> Phosphate + (2S)-2,3-dihydroxypropyl (2R)-2-(hexadecanoyloxy)-3-[(9Z)-octadec-9-enoyloxy]propyl phosphate  (cytosol)

45. phosphatidylglycerol phosphatase, EC 3.1.3.27
   H2O + phosphatidylglycerolphosphate (1,2-di-stearoyl) -> Phosphate + phosphatidylglycerol (dioctadecanoyl, n-C18:0)  (cytosol)

46. phosphatidylglycerol phosphatase, EC 3.1.3.27
   H2O + 1,2-dipalmitoyl-phosphatidylglycerol-phosphate -> Phosphate + (2R)-2,3-bis(hexadecanoyloxy)propyl (2S)-2,3-dihydroxypropyl phosphate  (cytosol)

47. phosphatidylglycerol phosphatase, EC 3.1.3.27
   H2O + Phosphatidylglycerophosphate (dihexadec-9-enoyl, n-C16:1) -> Phosphate + phosphatidylglycerol (dihexadec-9-enoyl, n-C16:1)  (cytosol)